Pathway: O-Antigen nucleotide sugar biosynthesis - Kalymmatonema gypsitolerans
KEGG pathway scys00541
Organism: Kalymmatonema gypsitolerans (Prokaryotes > Bacteria > Cyanobacteriota > Kalymmatonema)
Projected from a reference pathway through KEGG orthologs, so not all of it need apply to this organism.
Class: Metabolism > Glycan biosynthesis and metabolism

dTDP-L-Rha biosynthesis, Glc-1P => dTDP-L-Rha (module M00793, complete in this genome):
1. D-Glucose 1-phosphate => dTDP-glucose. dTTP + D-Glucose 1-phosphate <=> Diphosphate + dTDP-glucose (R02328, EC 2.7.7.24). Catalysed by glucose-1-phosphate thymidylyltransferase: rfbA_1 (NIES4073_33470), rfbA_2 (NIES4073_34790).
2. dTDP-glucose => dTDP-4-oxo-6-deoxy-D-glucose. dTDP-glucose <=> dTDP-4-oxo-6-deoxy-D-glucose + H2O (R06513, EC 4.2.1.46). Catalysed by dTDP-glucose 4,6-dehydratase: NIES4073_33480, NIES4073_34800.
3. dTDP-4-oxo-6-deoxy-D-glucose <=> dTDP-4-dehydro-beta-L-rhamnose (R06514, EC 5.1.3.13). Catalysed by dTDP-4-dehydrorhamnose 3,5-epimerase: NIES4073_29030, NIES4073_33460, NIES4073_34780, NIES4073_50060.
4. dTDP-4-dehydro-beta-L-rhamnose => dTDP-L-rhamnose. dTDP-L-rhamnose + NADP+ <=> dTDP-4-dehydro-beta-L-rhamnose + NADPH + H+ (R02777, EC 1.1.1.133). Catalysed by dTDP-4-dehydrorhamnose reductase: NIES4073_33450, rfbD (NIES4073_34770), NIES4073_53370.

GDP-D-Rha4N biosynthesis, Fru-6P => GDP-D-Rha4N (module M01006, complete in this genome):
1. D-Fructose 6-phosphate => D-Mannose 6-phosphate. D-Mannose 6-phosphate <=> D-Fructose 6-phosphate (R00772, EC 5.3.1.8). Catalysed by mannose-6-phosphate isomerase: NIES4073_06900, NIES4073_06910, NIES4073_72200.
2. D-Mannose 6-phosphate <=> D-Mannose 1-phosphate (R01818, EC 5.4.2.8). Catalysed by mannose-1-phosphate guanylyltransferase / phosphomannomutase: NIES4073_55900.
3. D-Mannose 1-phosphate <=> GDP-mannose. GTP + D-Mannose 1-phosphate <=> Diphosphate + GDP-mannose (R00885, EC 2.7.7.13). Catalysed by mannose-1-phosphate guanylyltransferase: NIES4073_60010; mannose-1-phosphate guanylyltransferase: NIES4073_53790; mannose-1-phosphate guanylyltransferase / phosphomannomutase: NIES4073_55900.
4. GDP-mannose => GDP-4-dehydro-6-deoxy-D-mannose. GDP-mannose <=> GDP-4-dehydro-6-deoxy-D-mannose + H2O (R00888, EC 4.2.1.47). Catalysed by GDPmannose 4,6-dehydratase: NIES4073_61290.
5. GDP-4-dehydro-6-deoxy-D-mannose => GDP-4-amino-4,6-dideoxy-alpha-D-mannose. GDP-4-amino-4,6-dideoxy-alpha-D-mannose + 2-Oxoglutarate <=> GDP-4-dehydro-6-deoxy-D-mannose + L-Glutamate (R10460, EC 2.6.1.102). Catalysed by perosamine synthetase: NIES4073_34690, NIES4073_47040.

ADP-LDmanHep biosynthesis, sedoheptulose-7P => ADP-LDmanHep (module M00064, partly present):
1. Sedoheptulose 7-phosphate => D-glycero-beta-D-manno-Heptose 7-phosphate. Reaction R05645. No gene is listed for this step.
2. D-glycero-beta-D-manno-Heptose 7-phosphate => D-glycero-beta-D-manno-Heptose 1,7-bisphosphate. ATP + D-glycero-beta-D-manno-Heptose 7-phosphate <=> ADP + D-glycero-beta-D-manno-Heptose 1,7-bisphosphate (R05646, EC 2.7.1.167). Catalysed by D-beta-D-heptose 7-phosphate kinase / D-beta-D-heptose 1-phosphate adenosyltransferase: NIES4073_26140; D-glycero-beta-D-manno-heptose-7-phosphate kinase: NIES4073_82220.
3. D-glycero-beta-D-manno-Heptose 1,7-bisphosphate => D-glycero-beta-D-manno-Heptose 1-phosphate. D-glycero-beta-D-manno-Heptose 1,7-bisphosphate + H2O <=> D-glycero-beta-D-manno-Heptose 1-phosphate + Orthophosphate (R05647, EC 3.1.3.82). Catalysed by D-glycero-D-manno-heptose 1,7-bisphosphate phosphatase: NIES4073_26130, NIES4073_66680.
4. D-glycero-beta-D-manno-Heptose 1-phosphate => ADP-D-glycero-beta-D-manno-heptose. ATP + D-glycero-beta-D-manno-Heptose 1-phosphate <=> Diphosphate + ADP-D-glycero-beta-D-manno-heptose (R05644, EC 2.7.7.70). Catalysed by D-beta-D-heptose 7-phosphate kinase / D-beta-D-heptose 1-phosphate adenosyltransferase: NIES4073_26140.
5. ADP-D-glycero-beta-D-manno-heptose => ADP-L-glycero-beta-D-manno-heptose. Reaction R05176. No gene is listed for this step.

Further reactions:
  UDP-glucose => UDP-glucuronate. UDP-glucose + H2O + 2 NAD+ <=> UDP-glucuronate + 2 NADH + 2 H+ (R00286, EC 1.1.1.22). Catalysed by UDPglucose 6-dehydrogenase: NIES4073_70480.
  D-Glucose 1-phosphate <=> CDP-glucose. CTP + D-Glucose 1-phosphate <=> Diphosphate + CDP-glucose (R00956, EC 2.7.7.33). Catalysed by glucose-1-phosphate cytidylyltransferase: NIES4073_29050, NIES4073_49990.
  D-glycero-alpha-D-manno-Heptose 1,7-bisphosphate => D-glycero-alpha-D-manno-Heptose 1-phosphate. D-glycero-alpha-D-manno-Heptose 1,7-bisphosphate + H2O <=> D-glycero-alpha-D-manno-Heptose 1-phosphate + Orthophosphate (R09771, EC 3.1.3.83). Catalysed by D-glycero-D-manno-heptose 1,7-bisphosphate phosphatase: NIES4073_26130, NIES4073_66680.
  GDP-4-dehydro-6-deoxy-D-mannose => GDP-L-fucose. GDP-L-fucose + NADP+ <=> GDP-4-dehydro-6-deoxy-D-mannose + NADPH + H+ (R05692, EC 1.1.1.271). Catalysed by GDP-L-fucose synthase: NIES4073_61280.
  UDP-N-acetyl-alpha-D-glucosamine <=> UDP-N-acetyl-D-mannosamine (R00420, EC 5.1.3.14). Catalysed by UDP-N-acetylglucosamine 2-epimerase (non-hydrolysing): NIES4073_14390.
  D-Glucose 1-phosphate <=> UDP-glucose. UTP + D-Glucose 1-phosphate <=> Diphosphate + UDP-glucose (R00289, EC 2.7.7.9). Catalysed by UTP--glucose-1-phosphate uridylyltransferase: NIES4073_42770.
  N-Acetyl-alpha-D-glucosamine 1-phosphate => UDP-N-acetyl-alpha-D-glucosamine. UTP + N-Acetyl-alpha-D-glucosamine 1-phosphate <=> Diphosphate + UDP-N-acetyl-alpha-D-glucosamine (R00416, EC 2.7.7.23). Catalysed by bifunctional UDP-N-acetylglucosamine pyrophosphorylase / glucosamine-1-phosphate N-acetyltransferase: NIES4073_82700.

Compounds on the reference map, across all species:
UDP-glucose; UDP-N-acetyl-alpha-D-glucosamine; GDP-mannose; D-Glucose 1-phosphate; CMP-N-acetylneuraminate; UDP-glucuronate; D-Ribulose 5-phosphate; UDP-N-acetyl-D-galactosamine; N-Acetylneuraminate; D-Mannose 6-phosphate; GDP-L-fucose; CDP-glucose; D-Mannose 1-phosphate; N-Acetyl-D-mannosamine; dTDP-4-dehydro-beta-L-rhamnose; dTDP-glucose; Ferricytochrome b5; Ferrocytochrome b5; D-Arabinose 5-phosphate; UDP-N-acetyl-D-mannosamine; 3-Deoxy-D-manno-octulosonate; CDP-4-dehydro-6-deoxy-D-glucose; GDP-4-dehydro-6-deoxy-D-mannose; CDP-abequose; UDP-L-rhamnose; UDP-L-iduronate; GDP-6-deoxy-D-talose; GDP-6-deoxy-D-mannose; dTDP-6-deoxy-beta-L-talose; dTDP-L-rhamnose; N-Glycoloyl-neuraminate; CDP-3,6-dideoxy-D-glucose; CDP-3,6-dideoxy-D-mannose; CMP-N-glycoloylneuraminate; UDP-4-dehydro-6-deoxy-D-glucose; CMP-3-deoxy-D-manno-octulosonate; N-Acetyl-D-mannosamine 6-phosphate; dTDP-4-amino-4,6-dideoxy-D-glucose; CDP-4-dehydro-3,6-dideoxy-D-glucose; dTDP-4-amino-4,6-dideoxy-D-galactose; 3-Deoxy-D-manno-octulosonate 8-phosphate; N-Acetyl-alpha-D-glucosamine 1-phosphate; UDP-N-acetyl-2-amino-2-deoxy-D-glucuronate; UDP-2-acetamido-4-dehydro-2,6-dideoxyglucose; UDP-2-acetamido-4-amino-2,4,6-trideoxy-alpha-D-glucose; Sedoheptulose 7-phosphate; dTDP-4-acetamido-4,6-dideoxy-D-glucose; UDP-N-acetyl-D-mannosaminouronate; N-Acetylneuraminate 9-phosphate; ADP-D-glycero-beta-D-manno-heptose; ADP-L-glycero-beta-D-manno-heptose; dTDP-D-fucose; D-glycero-beta-D-manno-Heptose 7-phosphate; D-glycero-beta-D-manno-Heptose 1-phosphate; D-glycero-beta-D-manno-Heptose 1,7-bisphosphate; dTDP-4-oxo-6-deoxy-D-glucose; dTDP-3-oxo-6-deoxy-D-glucose; dTDP-3-amino-3,6-dideoxy-D-glucose; UDP-N-acetyl-D-galactosaminuronic acid; UDP-L-Ara4N; UDP-L-Ara4FN; UDP-L-Ara4O; Undecaprenyl phosphate alpha-L-Ara4FN; Undecaprenyl phosphate alpha-L-Ara4N; CDP-4-dehydro-3,6-dideoxy-D-glucose epimer; CDP-ascarylose; UDP-4-keto-rhamnose; UDP-2,3-diacetamido-2,3-dideoxy-alpha-D-glucuronate; UDP-2,3-diacetamido-2,3-dideoxy-alpha-D-mannuronate; UDP-2-acetamido-2,6-dideoxy-beta-L-arabino-hexos-4-ulose; D-glycero-alpha-D-manno-Heptose 7-phosphate; D-glycero-alpha-D-manno-Heptose 1,7-bisphosphate; D-glycero-alpha-D-manno-Heptose 1-phosphate; GDP-D-glycero-alpha-D-manno-heptose; dTDP-3-amino-3,6-dideoxy-alpha-D-galactopyranose; dTDP-3-dehydro-6-deoxy-alpha-D-galactopyranose; UDP-4-amino-4,6-dideoxy-N-acetyl-beta-L-altrosamine; UDP-2,4-bis(acetamido)-2,4,6-trideoxy-beta-L-altropyranose; 2,4-Bis(acetamido)-2,4,6-trideoxy-beta-L-altropyranose; Pseudaminic acid; CMP-pseudaminic acid; dTDP-3-acetamido-3,6-dideoxy-alpha-D-galactopyranose; UDP-N,N'-diacetylbacillosamine; UDP-2-acetamido-3-amino-2,3-dideoxy-alpha-D-glucuronate; UDP-2-acetamido-2-deoxy-alpha-D-ribo-hex-3-uluronate; dTDP-4-acetamido-4,6-dideoxy-alpha-D-galactose; N,N'-Diacetyllegionaminate; CMP-N,N'-diacetyllegionaminate; 2,4-Diacetamido-2,4,6-trideoxy-D-mannopyranose; GDP-4-dehydro-3,6-dideoxy-alpha-D-mannose; GDP-beta-L-colitose; GDP-4-amino-4,6-dideoxy-alpha-D-mannose; GDP-4-acetamido-4,6-dideoxy-alpha-D-mannose; dTDP-alpha-D-fucofuranose; UDP-2-acetamido-2,6-dideoxy-beta-L-talose; UDP-2-acetamido-2,6-dideoxy-beta-L-lyxo-4-hexulose; UDP-N-acetyl-beta-L-fucosamine; 3-Deoxy-D-glycero-D-galacto-non-2-ulopyranosonate; 3-Deoxy-D-glycero-D-galacto-non-2-ulopyranosonate 9-phosphate; CMP-3-deoxy-D-glycero-D-galacto-non-2-ulopyranosonate; UDP-2-acetamido-2-deoxy-alpha-D-galacturonamide; UDP-2,3-dideoxy-2-acetamido-3-acetamidino-alpha-D-mannuronic acid; UDP-2-acetamido-4-(D-alanylamino)-2,4,6-trideoxy-alpha-D-glucopyranose; UDP-2-acetamido-4-(D-alanylamino)-2,4,6-trideoxy-alpha-D-mannopyranose; 2-Acetamido-4-(D-alanylamino)-2,4,6-trideoxy-D-mannopyranose; 5-N-Acetyl-7-N-(D-alanyl)-legionaminic acid; CMP-5-N-acetyl-7-N-(D-alanyl)-legionaminic acid; UDP-2,4-diacetamido-2,4,6-trideoxy-beta-L-idose; UDP-2,4-diacetamido-2,4,6-trideoxy-beta-L-gulose; 2,4-Diacetamido-2,4,6-trideoxy-beta-L-gulose; 5,7-Diacetamido-3,5,7,9-tetradeoxy-L-glycero-D-galacto-non-2-ulosonic acid; CMP-5,7-diacetamido-3,5,7,9-tetradeoxy-L-glycero-D-galacto-non-2-ulosonic acid; dTDP-3-acetamido-3,6-dideoxy-alpha-D-glucose; UDP-2-acetamido-2,6-dideoxy-alpha-D-galactose; UDP-2-acetamido-2,6-dideoxy-alpha-D-glucose; UDP-2,6-dideoxy-2-acetamidino-beta-L-galactose; UDP-4-amino-4,6-dideoxy-N-acetyl-beta-L-idosamine; GDP-N-formyl-alpha-D-perosamine; UDP-2-acetamido-4-amino-2,4,6-trideoxy-D-galactose; UDP-2-acetamido-2-deoxy-L-altruronic acid; UDP-N-acetyl-alpha-D-xylosamine; UDP-yelosamine

Modules complete in this genome:
  dTDP-L-Rha biosynthesis, Glc-1P => dTDP-L-Rha (M00793)
  GDP-L-Fuc biosynthesis, GDP-Man => GDP-L-Fuc (M01016)
  GDP-D-Rha4N biosynthesis, Fru-6P => GDP-D-Rha4N (M01006)

Related pathways:
  Pentose phosphate pathway; Fructose and mannose metabolism; Amino sugar and nucleotide sugar metabolism; Lipopolysaccharide biosynthesis
